FANCL: predicted functional interactions
Reactome functional interaction network. Organism: Homo sapiens.

- FANCL has a predicted functional interaction (classifier score) with UBE2W (0.93).